L-serine biosynthesis in Mycobacterium szulgai

Class: Amino-acid biosynthesis. Proteins placed by automatic annotation (unreviewed entries).

Sub-pathway: L-serine from 3-phospho-D-glycerate
Step 1 of 3: phosphoglycerate dehydrogenase (EC 1.1.1.95); 2-oxoglutarate reductase (EC 1.1.1.399). Genes: AWC27_18045 (A0A1X2FFY7)
  (2R)-3-phosphoglycerate + NAD(+) = 3-phosphooxypyruvate + NADH + H(+) [RHEA:12641]
  (R)-2-hydroxyglutarate + NAD(+) = 2-oxoglutarate + NADH + H(+) [RHEA:49612]
Step 2 of 3: phosphoserine transaminase (EC 2.6.1.52). Genes: serC (AWC27_26200, A0A1X2ENZ0)
  O-phospho-L-serine + 2-oxoglutarate = 3-phosphooxypyruvate + L-glutamate [RHEA:14329]
  4-(phosphooxy)-L-threonine + 2-oxoglutarate = (R)-3-hydroxy-2-oxo-4-phosphooxybutanoate + L-glutamate [RHEA:16573]
Step 3 of 3: phosphoserine phosphatase (EC 3.1.3.3). Genes: AWC27_20865 (A0A1X2F7M1)
  O-phospho-D-serine + H2O = D-serine + phosphate [RHEA:24873]
  O-phospho-L-serine + H2O = L-serine + phosphate [RHEA:21208]
